D-glycero-D-manno-heptose 7-phosphate biosynthesis in Leptospira bandrabouensis

Class: Carbohydrate biosynthesis. Proteins placed by automatic annotation (unreviewed entries).

Sub-pathway: D-glycero-alpha-D-manno-heptose 7-phosphate and D-glycero-beta-D-manno-heptose 7-phosphate from sedoheptulose 7-phosphate
Step 1 of 1: D-sedoheptulose-7-phosphate isomerase (EC 5.3.1.28). Genes: gmhA (EHR08_14765, A0A6H3NL89)
  2 D-sedoheptulose 7-phosphate = D-glycero-alpha-D-manno-heptose 7-phosphate + D-glycero-beta-D-manno-heptose 7-phosphate [RHEA:27489]
